# Pinene, camphor and geraniol degradation - Acinetobacter cumulans
KEGG pathway acum00907
Organism: Acinetobacter cumulans (Prokaryotes > Bacteria > other Gammaproteobacteria > Acinetobacter)
Genes are placed on KEGG's reference pathway by orthology. The organism may not use every step.
Class: Metabolism > Metabolism of terpenoids and polyketides

## Reactions
* Geraniol => Geranial. Geraniol + NADP+ <=> Geranial + NADPH + H+ (R03581, EC 1.1.1.183). Catalysed by alcohol/geraniol dehydrogenase (NADP+): C9E88_003975.
* 7-Methyl-3-oxo-6-octenoyl-CoA => 5-Methylhex-4-enoyl-CoA. 7-Methyl-3-oxo-6-octenoyl-CoA + CoA <=> 5-Methylhex-4-enoyl-CoA + Acetyl-CoA (R08091, EC 2.3.1.16). Catalysed by acetyl-CoA acyltransferase: fadA (C9E88_005350).
* (2E)-5-Methylhexa-2,4-dienoyl-CoA => 3-Hydroxy-5-methylhex-4-enoyl-CoA. (2E)-5-Methylhexa-2,4-dienoyl-CoA + H2O <=> 3-Hydroxy-5-methylhex-4-enoyl-CoA (R08093, EC 4.2.1.17). Catalysed by 3-hydroxyacyl-CoA dehydrogenase / enoyl-CoA hydratase / 3-hydroxybutyryl-CoA epimerase: C9E88_000690; 3-hydroxyacyl-CoA dehydrogenase / enoyl-CoA hydratase / 3-hydroxybutyryl-CoA epimerase / enoyl-CoA isomerase: fadB (C9E88_005355).
* 3-Hydroxy-5-methylhex-4-enoyl-CoA => 5-Methyl-3-oxo-4-hexenoyl-CoA. 3-Hydroxy-5-methylhex-4-enoyl-CoA + NAD+ <=> 5-Methyl-3-oxo-4-hexenoyl-CoA + NADH + H+ (R08094, EC 1.1.1.35). Catalysed by 3-hydroxyacyl-CoA dehydrogenase / enoyl-CoA hydratase / 3-hydroxybutyryl-CoA epimerase: C9E88_000690; 3-hydroxyacyl-CoA dehydrogenase / enoyl-CoA hydratase / 3-hydroxybutyryl-CoA epimerase / enoyl-CoA isomerase: fadB.
* 5-Methyl-3-oxo-4-hexenoyl-CoA => 3-Methylcrotonyl-CoA. 5-Methyl-3-oxo-4-hexenoyl-CoA + CoA <=> 3-Methylcrotonyl-CoA + Acetyl-CoA (R08095, EC 2.3.1.16). Catalysed by acetyl-CoA acyltransferase: fadA.
* cis-2-Methyl-5-isopropylhexa-2,5-dienoyl-CoA => 3-Hydroxy-2,6-dimethyl-5-methylene-heptanoyl-CoA. cis-2-Methyl-5-isopropylhexa-2,5-dienoyl-CoA + H2O <=> 3-Hydroxy-2,6-dimethyl-5-methylene-heptanoyl-CoA (R06411, EC 4.2.1.17). Catalysed by 3-hydroxyacyl-CoA dehydrogenase / enoyl-CoA hydratase / 3-hydroxybutyryl-CoA epimerase: C9E88_000690; 3-hydroxyacyl-CoA dehydrogenase / enoyl-CoA hydratase / 3-hydroxybutyryl-CoA epimerase / enoyl-CoA isomerase: fadB.
* trans-2-Methyl-5-isopropylhexa-2,5-dienoyl-CoA => 3-Hydroxy-2,6-dimethyl-5-methylene-heptanoyl-CoA. trans-2-Methyl-5-isopropylhexa-2,5-dienoyl-CoA + H2O <=> 3-Hydroxy-2,6-dimethyl-5-methylene-heptanoyl-CoA (R06412, EC 4.2.1.17). Catalysed by 3-hydroxyacyl-CoA dehydrogenase / enoyl-CoA hydratase / 3-hydroxybutyryl-CoA epimerase: C9E88_000690; 3-hydroxyacyl-CoA dehydrogenase / enoyl-CoA hydratase / 3-hydroxybutyryl-CoA epimerase / enoyl-CoA isomerase: fadB.
* Nerol => cis-Citral. Nerol + NADP+ <=> cis-Citral + NADPH + H+ (R08083, EC 1.1.1.183). Catalysed by alcohol/geraniol dehydrogenase (NADP+): C9E88_003975.
* Citronellate => Citronellyl-CoA. Citronellate + CoA + ATP <=> Citronellyl-CoA + AMP + Diphosphate (R08088, EC 6.2.1.-). Catalysed by citronellyl-CoA synthetase: C9E88_005980.
